Eicosanoid synthesis
Organism: Pan troglodytes. WikiPathways WP167.
This pathway was inferred from Homo sapiens pathway WP167.gpml (WP167_r141615) with a 91.0% conversion rate.
Classified as: inflammatory response pathway; epithelial cell; eicosanoid biosynthetic pathway

In biochemistry, eicosanoids are signaling molecules made by oxidation of twenty-carbon essential fatty acids, (EFAs). They exert complex control over many bodily systems, mainly in inflammation or immunity, and as messengers in the central nervous system. Source: Wikipedia.

This pathway has been updated with information from LIPID MAPS>Eicosanoids.
Metabolites and proteins from this pathway are orange coloured and have an rounded rectangle shape (where an rectangle shape indicates that the node only occures in the LIPID MAPS pathway). 
Reactions occurring in the LIPID MAPS pathways are coloured orange (where a dashed line indicates that the reaction only occures in the LIPID MAPS pathway).

Proteins on this pathway have targeted assays available via the CPTAC Assay Portal

Steps of the pathway (the order is not curated; it follows the arrows of the diagram):
1. Phospholipids containging arachidonic acid => Arachidonic acid (catalysed by (PLA2G5, PLA2G6, PLA2G4A, Pla2g4b); dashed line)
2. Arachidonic acid => PGG2 (catalysed by (PTGS1, PTGS2); dashed line; Rhea 42597)
3. Arachidonic acid => 5S-HPETE (catalysed by (ALOX5AP, ALOX5); Rhea 17486)
4. Arachidonic acid => 12S-HPETE (catalysed by (ALOX5, ALOX15, ALOX12); Rhea 10429)
5. Arachidonic acid => 15S-HPETE (catalysed by ALOX15B; Rhea 16870)
6. Arachidonic acid => Prostaglandin H2 (catalysed by (PTGS1, PTGS2); Rhea 23729)
7. Arachidonic acid => 5S-HETE (catalysed by ALOX5; dashed line)
8. Arachidonic acid => 11-HETE (dashed line)
9. PGG2 => Prostaglandin H2 (catalysed by (PTGS1, PTGS2); dashed line; Rhea 42601)
10. Prostaglandin H2 => Thromboxane A2 (catalysed by TBXAS1; Rhea 17138)
11. Prostaglandin H2 => Prostaglandin I2 (catalysed by PTGIS; Rhea 23581)
12. Prostaglandin H2 => Prostaglandin D2 (catalysed by PTGDS; Rhea 10601)
13. Prostaglandin H2 => Prostaglandin E2 (catalysed by (PTGES2, PTGES); Rhea 12894)
14. Prostaglandin H2 => Prostaglandin F2a (catalysed by PRXL2B; dashed line; Rhea 28215)
15. Prostaglandin H2 => PGD2 (dashed line)
16. Thromboxane A2 -> Thromboxane B2
17. Thromboxane A2 -> Thromboxane A3
18. Prostaglandin I2 => 15-Dehydro-prostaglandin I2 (catalysed by dehydrogenase; Rhea 21421; PMID 6182444)
19. Prostaglandin D2 => Prostaglandin F2a (catalysed by AKR1C3; Rhea 10142)
20. Prostaglandin E2 => Prostaglandin F2a (catalysed by CBR1; Rhea 24510)
21. PGD2 => PGJ2 (dashed line)
22. PGD2 => 15-deoxy-PGD2 (dashed line)
23. PGJ2 => 15-deoxy-PGJ2 (dashed line)
24. 5S-HPETE => 5S-HETE (catalysed by Per- oxidase; Rhea 48621)
25. 5S-HPETE => Leukotriene A4 (catalysed by (ALOX5, ALOX5AP); Rhea 17962)
26. Leukotriene A4 => Leukotriene B4 (catalysed by LTA4H; Rhea 22325)
27. Leukotriene A4 => Leukotriene C4 (catalysed by LTC4S; Rhea 17619)
28. Leukotriene C4 => Leukotriene D4 (catalysed by GGT1; Rhea 31564)
29. Leukotriene D4 => Leukotriene E4 (catalysed by DPEP1; Rhea 48617)
30. 12S-HPETE => 12S-HETE (catalysed by GSH peroxidase; Rhea 50709)
31. 15S-HPETE => 15S-HETE (catalysed by GSH peroxidase; Rhea 48857)

Gene products (23): ALOX5AP, PTGDS, PTGES2, DPEP1, PTGIS, ALOX5, TBXAS1, PTGS1, CBR1, GGT1, ALOX15B, PTGES, LTA4H, PTGS2, PRXL2B, LTC4S, ALOX15, ALOX12, AKR1C3, PLA2G5, PLA2G6, PLA2G4A, PLA2G4B

Small molecules: 5S-HETE, 5S-HPETE, Prostaglandin H2, Leukotriene D4, Thromboxane B2, Prostaglandin I2, Prostaglandin D2, Leukotriene A4, Prostaglandin F2a, Leukotriene C4, Leukotriene E4, 12S-HETE, 15S-HETE, Thromboxane A2, Arachidonic acid, Leukotriene B4, PGD2, 12S-HPETE, 15S-HPETE, Prostaglandin E2, 15-Dehydro-prostaglandin I2, Thromboxane A3, Phospholipids containging arachidonic acid, PGG2, 11-HETE, PGJ2, 15-deoxy-PGJ2, 15-deoxy-PGD2

Diagram labels: Cell Membrane
Notes on components:
- 15-Dehydro-prostaglandin I2: Changed 15-oxo-prostaglandin I2 to 15-Dehydro-prostaglandin I2, since the enzyme listed mentions dehydrogenase, and pubchem mentions 15-Dehydro-prostaglandin I2 is created from Prostaglandin I2.
- Phospholipids containging arachidonic acid: AKA glycerophospholipids
Literature for components:
- CBR1: PMID 1597188
- AKR1C3: PMID 10622721
- dehydrogenase: PMID 6182444
References:
- Schieber A et al. (1992) Purification and properties of prostaglandin 9-ketoreductase from pig and human kidney. Identity with human carbonyl reductase. Eur J Biochem. PMID 1597188
- Korff JM et al. (1982) Isolation and properties of an NADP+-dependent PGI2-specific 15-hydroxyprostaglandin dehydrogenase from rabbit kidney. Methods Enzymol. PMID 6182444
- Funk CD (2001) Prostaglandins and leukotrienes: advances in eicosanoid biology. Science. PMID 11729303
- Suzuki-Yamamoto T et al. (1999) cDNA cloning, expression and characterization of human prostaglandin F synthase. FEBS Lett. PMID 10622721